Galactose metabolism in Acetobacter pomorum

Class: Carbohydrate metabolism. Proteins placed by automatic annotation (unreviewed entries).

Member: UDP-glucose 4-epimerase (EC 5.1.3.2). Genes: galE (CSR02_10170, A0A2G4RC88)
  UDP-alpha-D-glucose = UDP-alpha-D-galactose [RHEA:22168]
